Organism: Arenibacter aquaticus. Proteins placed by automatic annotation (unreviewed entries).

Sub-pathway: 7,8-dihydroneopterin triphosphate from GTP
Step 1 of 1: GTP cyclohydrolase I (EC 3.5.4.16). Genes: folE (EHW67_16465, A0A3S0ABR6), folE (EHW67_07955, A0A3S0AEP9), folE (EHW67_09975, A0A3S0C6W4), folE (EHW67_10900, A0A430K348)
  GTP + H2O = 7,8-dihydroneopterin 3'-triphosphate + formate + H(+) [RHEA:17473]

Pathway: 7,8-dihydroneopterin triphosphate biosynthesis (cofactor biosynthesis) in Arenibacter aquaticus.
